Siroheme biosynthesis in Colletotrichum plurivorum

Class: Porphyrin-containing compound metabolism. Proteins placed by automatic annotation (unreviewed entries).

Sub-pathway: precorrin-2 from uroporphyrinogen III
Step 1 of 1: uroporphyrinogen-III C-methyltransferase (EC 2.1.1.107); precorrin-2 dehydrogenase (EC 1.3.1.76). Genes: CPLU01_12026 (A0A8H6K0A9)
  uroporphyrinogen III + 2 S-adenosyl-L-methionine = precorrin-2 + 2 S-adenosyl-L-homocysteine + H(+) [RHEA:32459]
  precorrin-2 + NAD(+) = sirohydrochlorin + NADH + 2 H(+) [RHEA:15613]

Sub-pathway: sirohydrochlorin from precorrin-2
Step 1 of 1: precorrin-2 dehydrogenase (EC 1.3.1.76). Genes: CPLU01_13717 (A0A8H6N1M8)
  precorrin-2 + NAD(+) = sirohydrochlorin + NADH + 2 H(+) [RHEA:15613]
